MapMan bin: Phytohormone action > signalling peptides > NCRP (non-cysteine-rich-peptide) category > IDL-peptide activity > IDA/IDL-peptide receptor (HAESA)
Species: Triticum turgidum
Database: MapMan bin assignment (PLAZA 5.0)
Identifier: 11.10.1.5.2
Parent bin: Phytohormone action > signalling peptides > NCRP (non-cysteine-rich-peptide) category > IDL-peptide activity

Genes assigned to this bin (5):
TRITD2Av1G033220, TRITD2Bv1G042140, TRITD3Bv1G073680, TRITD5Av1G133370, TRITD5Bv1G112520
